Organism: Anaerotignum neopropionicum. Proteins placed by automatic annotation (unreviewed entries).

Sub-pathway: phenylpyruvate from prephenate
Step 1 of 1: prephenate dehydratase (EC 4.2.1.51); chorismate mutase (EC 5.4.99.5). Genes: pheA (CLNEO_13230, A0A136WFM1)
  prephenate + H(+) = 3-phenylpyruvate + CO2 + H2O [RHEA:21648]
  chorismate = prephenate [RHEA:13897]

Pathway: L-phenylalanine biosynthesis (amino-acid biosynthesis) in Anaerotignum neopropionicum.
